MapMan bin: RNA biosynthesis > RNA polymerase III-dependent transcription > TFIIIc transcription factor complex > multifunctional component *(TFC2/YY1)
Species: Solanum tuberosum
Database: MapMan bin assignment (Mercator4 v7, UniTato)
Identifier: 14.4.4.2
Parent bin: RNA biosynthesis > RNA polymerase III-dependent transcription > TFIIIc transcription factor complex

Genes assigned to this bin (1):
- Soltu.DM.03G022490
